One subsystem of 2026240.29 (emmamglass/ProbioticsAndWomensHealth), a genome-scale metabolic model of Klebsiella quasivariicola: 25 reactions and 52 genes.
The model file names no subsystems; reactions are grouped by the subsystem or pathway that their identifiers have in BiGG, VMH, KEGG or MetaCyc, so a group may be only a fragment of its pathway.
Identifiers like dov:DSCO28_33870 are KEGG genes, often of other species, which seem to stand in for this genome's matching genes.

1. 2-amino-3,7-dideoxy-D-threo-hept-6-ulosonate synthase, EC 2.2.1.-, 2.2.1.10, 4.1.2.-
   L-Aspartate4-semialdehyde + 6-deoxy-5-ketofructose 1-phosphate <=> Hydroxypyruvaldehyde phosphate + 2-Amino-3,7-dideoxy-D-threo-hept-6-ulosonic acid  (cytosol)
   Genes: dov:DSCO28_33870

2. shikimate:NAD+ 3-oxidoreductase, EC 1.1.1.-, 1.1.1.282
   Shikimate + NAD <=> 3-Dehydroshikimate + NADH + H+  (cytosol)
   Genes: kqv:B8P98_23360

3. Shikimate 5-Dehydrogenase, EC 1.1.1.25, 1.1.1.282
   NADP + Shikimate <=> NADPH + H+ + 3-Dehydroshikimate  (cytosol)
   Genes: kqv:B8P98_23360 or kqv:B8P98_02255 or kqv:B8P98_26220 or kqv:B8P98_21630 or ptp:RCA23_c30470 or puv:PUV_21100 or kqv:B8P98_11760

4. 3-DEHYDROQUINATE-DEHYDRATASE-RXN, EC 4.2.1.10
   5-Dehydroquinate <=> H2O + 3-Dehydroshikimate  (cytosol)
   Genes: kqv:B8P98_02360 or kqv:B8P98_23370 or puv:PUV_21100

5. L-quinate:NADP+ 3-oxidoreductase, EC 1.1.1.282
   Quinate + NADP <=> 5-Dehydroquinate + NADPH + H+  (cytosol)
   Genes: kqv:B8P98_23360

6. L-Quinate:Nad+ 3-Oxidoreductase, EC 1.1.1.24, 1.1.1.282
   Quinate + NAD <=> 5-Dehydroquinate + NADH + H+  (cytosol)
   Genes: kqv:B8P98_23360

7. L-Arogenate hydro-lyase (decarboxylating), EC 4.2.1.51, 4.2.1.91
   Pretyrosine + H+ => L-Phenylalanine + H2O + CO2  (cytosol)
   Genes: ful:C4N20_13790 or lne:FZC33_18180 or bvv:BHK69_04885 or daer:H9K75_18670 or pfz:AV641_12280 or panr:A7J50_1636 or kma:B9H00_07035 or cvc:BKX93_14295 or rhz:RHPLAN_60260 or pla:Plav_0286 or bgq:X265_19625 or bra:BRADO3810 or vfi:VF_1270 or vsa:VSAL_I1534 or bbay:A4V04_08065 or nen:NCHU2750_06930 or bgu:KS03_3661 or yel:LC20_04361 or fva:FV113G1_16900 or smaf:D781_4181 or kqv:B8P98_06775 or kpa:KPNJ1_01266

8. Shikimate:Pyrroloquinoline-Quinone 3-Oxidoreductase, EC 1.1.5.8, 1.1.99.25
   Pyrroloquinoline-quinone + Shikimate => PQQH2 + 3-Dehydroshikimate  (cytosol)
   Genes: kqv:B8P98_12730

9. Quinate:Pyrroloquinoline-Quinone 3-Oxidoreductase, EC 1.1.5.8, 1.1.99.25
   Pyrroloquinoline-quinone + Quinate => 5-Dehydroquinate + PQQH2  (cytosol)
   Genes: kqv:B8P98_12730

10. ATP:shikimate 3-phosphotransferase, EC 2.7.1.71
   ATP + Shikimate <=> ADP + H+ + 3-phosphoshikimate  (cytosol)
   Genes: kqv:B8P98_21905 or kpn:KPN_03761

11. 3-Phosphoshikimate 1-Carboxyvinyltransferase, EC 2.5.1.19
   3-phosphoshikimate + Phosphoenolpyruvate => Phosphate + 5-O--1-Carboxyvinyl-3-phosphoshikimate  (cytosol)
   Genes: kqv:B8P98_18580

12. Chorismate Synthase, EC 4.2.3.5
   5-O--1-Carboxyvinyl-3-phosphoshikimate => Phosphate + Chorismate  (cytosol)
   Genes: kqv:B8P98_08125 or brv:CFK39_00005 or clap:NCTC11466_01257

13. Chorismate Mutase, EC 5.4.99.5
   Chorismate => Prephenate  (cytosol)
   Genes: kqv:B8P98_06765 or kqv:B8P98_06775

14. Prephenate Dehydratase, EC 4.2.1.51, 4.2.1.91
   Prephenate + H+ => Phenylpyruvate + H2O + CO2  (cytosol)
   Genes: ful:C4N20_13790 or lne:FZC33_18180 or bvv:BHK69_04885 or daer:H9K75_18670 or pfz:AV641_12280 or panr:A7J50_1636 or kma:B9H00_07035 or cvc:BKX93_14295 or rhz:RHPLAN_60260 or pla:Plav_0286 or bgq:X265_19625 or bra:BRADO3810 or vfi:VF_1270 or vsa:VSAL_I1534 or bbay:A4V04_08065 or nen:NCHU2750_06930 or bgu:KS03_3661 or yel:LC20_04361 or fva:FV113G1_16900 or smaf:D781_4181 or kqv:B8P98_06775 or kpa:KPNJ1_01266

15. Prephenate Dehydrogenase, EC 1.3.1.12
   NAD + Prephenate => NADH + CO2 + p-hydroxyphenylpyruvate  (cytosol)
   Genes: kqv:B8P98_06765

16. L-arogenate:2-oxoglutarate aminotransferase, EC 2.6.1.57, 2.6.1.78
   Oxaloacetate + Pretyrosine <=> L-Aspartate + Prephenate  (cytosol)
   Genes: kqv:B8P98_26015

17. ANS, EC 4.1.3.27
   L-Glutamine + Chorismate => Pyruvate + L-Glutamate + H+ + Anthranilate  (cytosol)
   Genes: kqv:B8P98_16035 or kqv:B8P98_16040

18. ANPRT, EC 2.4.2.18
   Anthranilate + PRPP => PPi + H+ + N-5-phosphoribosyl-anthranilate  (cytosol)
   Genes: reh:H16_A0356 or kqv:B8P98_16040 or daa:AKL17_1428

19. Pra Isomerase, EC 5.3.1.24
   N-5-phosphoribosyl-anthranilate <=> 1-(2-carboxyphenylamino)-1-deoxyribulose 5-phosphate  (cytosol)
   Genes: kqv:B8P98_16045

20. 1-(2-Carboxyphenylamino)-1-deoxy-D-ribulose-5-phosphate, EC 4.1.1.48
   1-(2-carboxyphenylamino)-1-deoxyribulose 5-phosphate + H+ => Indoleglycerol phosphate + H2O + CO2  (cytosol)
   Genes: kqv:B8P98_16045

21. (1S,2R)-1-C-(Indol-3-Yl)Glycerol 3-Phosphate D-Glyceraldehyde-3-Phosphate-Lyase, EC 4.1.2.8, 4.2.1.20
   Indoleglycerol phosphate <=> indol + Glyceraldehyde3-phosphate  (cytosol)
   Genes: kqv:B8P98_16055 or kpe:KPK_3182

22. L-Serine hydro-lyase (adding indoleglycerol-phosphate), EC 4.2.1.122, 4.2.1.20
   L-Serine + indol => L-Tryptophan + H2O  (cytosol)
   Genes: kqv:B8P98_16055 or kpe:KPK_3182

23. Chorismate Pyruvate-Lyase (Amino-Accepting; Anthranilate-Forming), EC 4.1.3.27
   NH3 + Chorismate => H2O + Pyruvate + H+ + Anthranilate  (cytosol)
   Genes: kqv:B8P98_16035 or kqv:B8P98_16040

24. Dahpsyn-Rxn.N, EC 2.5.1.54, 4.1.2.15
   H2O + Phosphoenolpyruvate + D-Erythrose4-phosphate => Phosphate + DAHP  (cytosol)
   Genes: kqv:B8P98_06760 or kpm:KPHS_31550 or kva:Kvar_3619

25. 3-Dehydroquinate-Synthase-Rxn.D, EC 4.2.3.4
   DAHP => Phosphate + 5-Dehydroquinate  (cytosol)
   Genes: kqv:B8P98_01845

Genes: dov:DSCO28_33870, kqv:B8P98_23360, kqv:B8P98_02255, kqv:B8P98_26220, kqv:B8P98_21630, ptp:RCA23_c30470, puv:PUV_21100, kqv:B8P98_11760, ful:C4N20_13790, lne:FZC33_18180, bvv:BHK69_04885, daer:H9K75_18670, pfz:AV641_12280, panr:A7J50_1636, kma:B9H00_07035, cvc:BKX93_14295, rhz:RHPLAN_60260, pla:Plav_0286, bgq:X265_19625, bra:BRADO3810, vfi:VF_1270, vsa:VSAL_I1534, bbay:A4V04_08065, nen:NCHU2750_06930, bgu:KS03_3661, yel:LC20_04361, fva:FV113G1_16900, smaf:D781_4181, kqv:B8P98_06775, kpa:KPNJ1_01266, kqv:B8P98_16045, kqv:B8P98_08125, brv:CFK39_00005, clap:NCTC11466_01257, kqv:B8P98_12730, kqv:B8P98_01845, kqv:B8P98_18580, reh:H16_A0356, kqv:B8P98_16040, daa:AKL17_1428, kqv:B8P98_21905, kpn:KPN_03761, kqv:B8P98_06765, kqv:B8P98_16055, kpe:KPK_3182, kqv:B8P98_16035, kqv:B8P98_02360, kqv:B8P98_23370, kqv:B8P98_06760, kpm:KPHS_31550, kva:Kvar_3619, kqv:B8P98_26015

Subsystem: Phenylalanine, tyrosine and tryptophan biosynthesis